Ergot alkaloid biosynthesis in Penicillium steckii

Class: Alkaloid biosynthesis. Proteins placed by automatic annotation (unreviewed entries).

Other members. Genes: PENSTE_c046G08691 (A0A1V6SJK0)
